Regulon: LOC101493414 targets
Species: Cicer arietinum
Database: PlantRegMap
Product: protein NLP6
Method: promoter scan with the factor's binding motif, no further support

Genes with the motif in their promoter (475):
LOC101499391 LOC101508032 LOC101496587 LOC101502125 LOC101498090 LOC101503537 LOC105853005 LOC101496783 LOC105853038 LOC105852528 LOC101496778 LOC101510826 LOC101515678 LOC101493690 LOC101501526 LOC101498835 LOC101503198 LOC101508933 LOC101500649 LOC101503879 LOC101500618 LOC101507294 LOC101513031 LOC105851734 LOC101509833
LOC101508373 LOC101511700 LOC101514972 LOC101490102 LOC101495260 LOC101488593 LOC101504988 LOC101500255 LOC105851498 LOC101492982 LOC101512849 LOC101505390 LOC101499058 LOC105853011 LOC105851815 LOC101510120 LOC101508579 LOC101514784 LOC101492592 LOC101513028 LOC101508736 LOC101489036 LOC101510343 LOC101509035 LOC101499613
LOC101508074 LOC105851799 LOC101501658 LOC101499529 LOC101509263 TRNAV-AAC LOC101491183 LOC101506812 LOC101511415 LOC101494954 LOC101493964 LOC101514566 LOC101499384 LOC105851155 LOC101502597 LOC101500182 LOC101514937 LOC101490708 LOC101503956 LOC105852279 LOC101506655 LOC101509286 LOC101511605 LOC101498471 LOC105852200
LOC101504074 LOC101491287 LOC101491348 LOC101499383 LOC101512795 LOC105851755 LOC101501207 LOC101488300 LOC101506373 LOC101494773 LOC101488655 TRNAE-CUC LOC105851178 LOC101514620 LOC101496081 LOC105852153 LOC101491350 LOC101504961 LOC101491435 LOC101513335 LOC101496538 LOC101498657 LOC105851208 LOC101500339 LOC101497136
LOC101509069 LOC101504199 LOC105852469 LOC101508660 LOC101488299 LOC101491296 LOC101495914 LOC101505384 LOC101489519 LOC101495398 LOC101503550 LOC101504273 LOC105851969 LOC101512600 LOC101515370 LOC101501432 LOC101512102 LOC101491750 LOC101504515 LOC101513109 LOC101510679 LOC101498139 LOC101498998 LOC101508776 LOC101513927
LOC101505665 LOC105851731 LOC101505079 LOC101507190 LOC105852529 LOC101503022 LOC101494363 LOC101514147 LOC101509487 LOC101505272 LOC101499352 LOC101511761 LOC101511232 LOC101511827 LOC101494684 LOC101502104 LOC101513136 LOC101498223 LOC101499690 LOC101490623 LOC105853091 LOC101498043 LOC101500795 LOC101496212 LOC101515533
LOC105851814 LOC101507211 LOC101489460 LOC101497162 LOC101503752 LOC101497852 LOC101497222 LOC101498436 LOC105851609 LOC105852535 LOC105851847 LOC101494144 LOC101495338 LOC105852520 LOC101509275 LOC101506481 LOC101509188 LOC105851272 LOC101514049 LOC101499151 LOC105852590 LOC101502498 LOC101511901 LOC101491177 LOC101514451
LOC105852888 LOC101489172 LOC101490654 LOC101507813 LOC101495955 LOC101507912 LOC101497452 LOC105853064 LOC101506191 LOC101497665 LOC105851051 LOC101491186 LOC101494744 LOC101506198 LOC105851806 LOC101510139 LOC105851199 LOC101512617 LOC101512891 LOC101511983 LOC101510341 LOC101504708 LOC101507777 LOC101499126 LOC101499705
LOC105851320 LOC105851883 LOC105853080 LOC101502969 LOC101504490 LOC105852522 LOC101489654 LOC101510688 LOC101500803 LOC101494332 LOC101501737 LOC101512436 LOC101495787 LOC101507343 LOC101509049 LOC101497424 LOC101488367 LOC101491074 LOC101512045 LOC105851589 LOC101495774 LOC101505221 LOC101509109 LOC105853036 LOC101502718
LOC101504432 LOC101494712 LOC101489990 LOC101500120 LOC101490923 atpI LOC101497097 LOC101492622 LOC101493463 LOC101489554 LOC101514787 LOC101515710 LOC101502373 LOC101507713 LOC101508360 LOC101501039 TRNAD-GUC LOC101489897 LOC101490688 LOC105852199 LOC101497970 LOC101507043 LOC101515063 LOC101494257 LOC101501921
LOC101496817 LOC101499299 LOC101506455 LOC101506878 LOC101514724 LOC101497627 TRNAM-CAU LOC105852881 LOC101509514 LOC101490674 LOC101493930 LOC101488602 LOC101510936 LOC101495946 LOC101500845 LOC101511451 LOC101509249 LOC101488884 LOC101496861 LOC105851567 LOC101502311 LOC101504052 LOC101496223 LOC105851355 LOC101500025
LOC101502230 LOC101513299 LOC101509965 LOC101505004 LOC101490467 LOC101507570 LOC101506508 LOC101490406 LOC101504457 LOC101508229 LOC101513774 LOC101503775 LOC101496472 LOC101501189 LOC105852605 LOC101502388 LOC101497477 LOC101495225 LOC101492687 LOC101501345 LOC101513106 LOC101513609 LOC101498065 LOC101491521 LOC101510272
LOC101489757 LOC101500001 LOC101499679 LOC101497938 LOC101488505 UGT72X1 TRNAY-GUA LOC101489951 LOC101510881 LOC101500622 LOC105852294 LOC101490352 LOC101505911 LOC101514179 LOC101504947 LOC105851164 LOC101508175 LOC101496053 LOC101488892 LOC101489403 LOC101514684 LOC105852897 LOC101492275 LOC101493527 LOC101511492
LOC101510873 LOC101502626 LOC105851273 LOC101513633 LOC101504681 LOC101513185 LOC105851184 LOC101510928 LOC101508766 LOC101508369 LOC105851357 LOC101506825 LOC101499920 LOC105851258 LOC101503648 LOC101513627 LOC101496249 LOC101493509 LOC101497247 LOC105851784 LOC101499326 LOC101499358 LOC101501888 LOC105852921 LOC101505233
LOC101492390 LOC101497386 LOC101500900 LOC105852058 UGT85H4 LOC101488870 LOC105852961 LOC105852064 LOC101506308 LOC101501156 LOC101509135 LOC101497265 LOC101515556 LOC105852421 LOC101509526 LOC101495694 LOC105852670 TRNAC-GCA LOC101506987 LOC105851136 LOC101495362 LOC105853089 LOC101504762 LOC101508894 LOC101509344
LOC101490463 LOC101493628 LOC101503402 LOC101488523 LOC101503046 LOC101501651 LOC105853032 LOC101498562 LOC101497245 LOC101511740 LOC101495285 LOC101512654 LOC101514291 LOC101510923 LOC101495432 LOC101501100 LOC101489440 LOC101503165 LOC101501035 LOC101493916 LOC101498377 LOC101497640 LOC101497708 LOC101503044 LOC101497928
LOC101489903 LOC101504653 LOC101491369 LOC101491300 LOC101511000 LOC101506857 LOC101500882 LOC105852751 LOC101509628 LOC101491247 LOC101490303 LOC101495533 LOC101493069 LOC101504631 LOC101502108 LOC101508030 LOC101494183 LOC101513771 LOC105852735 LOC105852912 LOC101514226 LOC101504548 LOC101493736 LOC101507616 LOC101510369
LOC105851715 LOC101514346 LOC105851203 LOC105852000 LOC101497341 LOC101501245 LOC101489525 LOC101492668 LOC101503441 LOC101509127 LOC101511986 LOC101503290 LOC101503495 LOC101509524 LOC101508972 LOC105852657 LOC101508626 LOC101489517 LOC101492612 LOC105851620 LOC101503816 LOC101494735 TRNAW-CCA LOC101507492 LOC105851349
LOC101506858 LOC101501059 LOC101488889 LOC105852545 LOC101495773 LOC101492406 LOC101502145 LOC105852029 LOC101507225 LOC105851635 LOC101498918 LOC101505940 LOC101497272 LOC101510858 LOC101502986 LOC101501879 LOC101504105 LOC101498055 LOC101515051 LOC101493128 LOC101497364 LOC101496449 LOC101497311 LOC101508238 LOC101513254
